Glycogen biosynthesis in Clostridium muellerianum

Class: Glycan biosynthesis. Proteins placed by automatic annotation (unreviewed entries).

Member: glucose-1-phosphate adenylyltransferase (EC 2.7.7.27). Genes: glgC (HBE96_24750, A0A7Y0HS16)
  alpha-D-glucose 1-phosphate + ATP + H(+) = ADP-alpha-D-glucose + diphosphate [RHEA:12120]
Member: starch synthase (EC 2.4.1.21). Genes: glgA (HBE96_24740, A0A7Y0HQ67)
  [(1->4)-alpha-D-glucosyl](n) + ADP-alpha-D-glucose = [(1->4)-alpha-D-glucosyl](n+1) + ADP + H(+) [RHEA:18189]
Other members. Genes: glgB (HBE96_24755, A0A7Y0HRH2)
